Coenzyme F0 biosynthesis in Streptomyces caeruleatus

Class: Cofactor biosynthesis. Proteins placed by automatic annotation (unreviewed entries).

Member: 5-amino-6-(D-ribitylamino)uracil--L-tyrosine 4-hydroxyphenyl transferase (EC 2.5.1.147); 7,8-didemethyl-8-hydroxy-5-deazariboflavin synthase (EC 4.3.1.32). Genes: fbiC (AQJ67_29585, A0A101TSB4)
  5-amino-6-(D-ribitylamino)uracil + L-tyrosine + S-adenosyl-L-methionine = 5-amino-5-(4-hydroxybenzyl)-6-(D-ribitylimino)-5,6-dihydrouracil + 2-iminoacetate + 5'-deoxyadenosine + L-methionine + H(+) [RHEA:55200]
  5-amino-5-(4-hydroxybenzyl)-6-(D-ribitylimino)-5,6-dihydrouracil + S-adenosyl-L-methionine = 7,8-didemethyl-8-hydroxy-5-deazariboflavin + 5'-deoxyadenosine + L-methionine + NH4(+) + H(+) [RHEA:55204]
